Pathway: Ribosome - Halorussus salilacus
KEGG pathway hayc03010
Organism: Halorussus salilacus (Prokaryotes > Archaea > Methanobacteriota > Halorussus)
Projected from a reference pathway through KEGG orthologs, so not all of it need apply to this organism.
Class: Genetic Information Processing > Translation

[Genes]
- NGM10_08410: 16S ribosomal RNA [K01977]
- NGM10_16585: 16S ribosomal RNA [K01977]
- NGM10_08400: 23S ribosomal RNA [K01980]
- NGM10_16590: 23S ribosomal RNA [K01980]
- rrf (NGM10_08395): 5S ribosomal RNA [K01985]
- rrf (NGM10_16595): 5S ribosomal RNA [K01985]
- NGM10_03535: 30S ribosomal protein S3ae [K02984]
- NGM10_12765: 30S ribosomal protein S4e [K02987]
- NGM10_07080: 30S ribosomal protein S6e [K02991]
- NGM10_13045: 30S ribosomal protein S8e [K02995]
- NGM10_13780: 30S ribosomal protein S17e [K02962]
- NGM10_10620: 30S ribosomal protein S19e [K02966]
- NGM10_10540: 30S ribosomal protein S24e [K02974]
- NGM10_04785: 30S ribosomal protein S27e [K02978]
- NGM10_10545: 30S ribosomal protein S27ae [K02977]
- NGM10_14615: 30S ribosomal protein S28e [K02979]
- rpsB (NGM10_02700): 30S ribosomal protein S2 [K02967]
- NGM10_12735: 30S ribosomal protein S3 [K02982]
- NGM10_02650: 30S ribosomal protein S4 [K02986]
- NGM10_12805: 30S ribosomal protein S5 [K02988]
- NGM10_06420: 30S ribosomal protein S7 [K02992]
- NGM10_12780: 30S ribosomal protein S8 [K02994]
- NGM10_02680: 30S ribosomal protein S9 [K02996]
- rpsJ (NGM10_06370): 30S ribosomal protein S10 [K02946]
- NGM10_02655: 30S ribosomal protein S11 [K02948]
- NGM10_06425: 30S ribosomal protein S12 [K02950]
- NGM10_02645: 30S ribosomal protein S13 [K02952]
- NGM10_12775: 30S ribosomal protein S14 [K02954]
- NGM10_03520: 30S ribosomal protein S15 [K02956]
- NGM10_12750: 30S ribosomal protein S17 [K02961]
- NGM10_12725: 30S ribosomal protein S19 [K02965]
- rpl4p (NGM10_12710): 50S ribosomal protein L4 [K02930]
- rpl7ae (NGM10_14610): 50S ribosomal protein L7Ae [K02936]
- NGM10_06585: 50S ribosomal protein L16 [K02866]
- NGM10_05920: 50S ribosomal protein L15e [K02877]
- NGM10_02670: 50S ribosomal protein L18e [K02883]
- rpl18a (NGM10_07980): 50S ribosomal protein L18Ae [K02944]
- NGM10_12795: 50S ribosomal protein L19e [K02885]
- NGM10_14690: 50S ribosomal protein L21e [K02889]
- NGM10_14620: 50S ribosomal protein L24e [K02896]
- NGM10_07945: 50S ribosomal protein L31e [K02910]
- NGM10_12790: 50S ribosomal protein L32e [K02912]
- NGM10_13700: 50S ribosomal protein L37e [K02922]
- NGM10_05465: 50S ribosomal protein L37ae [K02921]
- NGM10_07940: 50S ribosomal protein L39e [K02924]
- NGM10_10110: 50S ribosomal protein L40e [K02927]
- NGM10_04790: 50S ribosomal protein L44e [K02929]
- NGM10_02555: 50S ribosomal protein L1 [K02863]
- NGM10_12720: 50S ribosomal protein L2 [K02886]
- NGM10_12705: 50S ribosomal protein L3 [K02906]
- NGM10_12770: 50S ribosomal protein L5 [K02931]
- NGM10_12785: 50S ribosomal protein L6 [K02933]
- NGM10_02560: 50S ribosomal protein L10 [K02864]
- NGM10_02535: 50S ribosomal protein L11 [K02867]
- rpl12p (NGM10_02565): 50S ribosomal protein P1 [K02869]
- NGM10_02675: 50S ribosomal protein L13 [K02871]
- NGM10_12755: 50S ribosomal protein L14 [K02874]
- NGM10_12815: 50S ribosomal protein L15 [K02876]
- NGM10_12800: 50S ribosomal protein L18 [K02881]
- NGM10_12730: 50S ribosomal protein L22 [K02890]
- NGM10_12715: 50S ribosomal protein L23 [K02892]
- rplX (NGM10_12760): 50S ribosomal protein L24 [K02895]
- rpmC (NGM10_12740): 50S ribosomal protein L29 [K02904]
- rpmD (NGM10_12810): 50S ribosomal protein L30 [K02907]
